Organism: Manihot esculenta
Source: MapMan bin assignment (MapMan store resource 540)

Genes assigned to this bin (1):
- manes.03g036200

MapMan bin: RNA processing > RNA export > TREX/THO ribonucleoparticle (RNP) trafficking complex > THO subcomplex > component THOC6
Identifier: 16.3.2.1.5
Parent bin: RNA processing > RNA export > TREX/THO ribonucleoparticle (RNP) trafficking complex > THO subcomplex
